L-arginine degradation via AST pathway in Rheinheimera tangshanensis

Class: Amino-acid degradation. Proteins placed by automatic annotation (unreviewed entries).

Sub-pathway: L-glutamate and succinate from L-arginine
Step 2 of 5: N-succinylarginine dihydrolase (EC 3.5.3.23). Genes: astB (FU839_13785, A0A5C8LVN0)
  N(2)-succinyl-L-arginine + 2 H2O + 2 H(+) = N(2)-succinyl-L-ornithine + 2 NH4(+) + CO2 [RHEA:19533]
Step 4 of 5: succinylglutamate-semialdehyde dehydrogenase (EC 1.2.1.71). Genes: astD (FU839_17860, A0A5C8LQF5), astD (FU839_08785, A0A5C8LXV0)
  N-succinyl-L-glutamate 5-semialdehyde + NAD(+) + H2O = N-succinyl-L-glutamate + NADH + 2 H(+) [RHEA:10812]
Step 5 of 5: succinylglutamate desuccinylase (EC 3.5.1.96). Genes: astE (FU839_10070, A0A5C8LZF9)
  N-succinyl-L-glutamate + H2O = L-glutamate + succinate [RHEA:15169]
